Valine, leucine and isoleucine biosynthesis in unclassified Parabacteroides (metagenomic species pangenome msp_0394)
Subsystem of Gut microbiome atlas model msp_0394, a genome-scale metabolic model of unclassified Parabacteroides (metagenomic species pangenome msp_0394). It holds 13 reactions.
The model file names no subsystems; reactions are grouped by the subsystem or pathway that their identifiers have in BiGG, VMH, KEGG or MetaCyc, so a group may be only a fragment of its pathway.

1. rxn00735, EC 1.1.1.85
   NADH + CO2 + 2-Oxobutyrate ⇌ NAD + D-erythro-3-Methylmalate  (cytosol)

2. rxn02751
   H2O + Citraconate ⇌ D-erythro-3-Methylmalate  (cytosol)

3. 3-Carboxy-3-hydroxy-4-methylpentanoate 3-methyl-2-oxobutanoate-lyase (rxn00902), EC 2.3.3.13, 4.1.3.12
   H2O + Acetyl-CoA + 3-Methyl-2-oxobutanoate → CoA + H+ + 2-Isopropylmalate  (cytosol)

4. 2-Isopropylmalate hydro-lyase (rxn02789), EC 4.2.1.33
   2-Isopropylmalate ⇌ H2O + 2-Isopropylmaleate  (cytosol)

5. 3-Isopropylmalate hydro-lyase (rxn02811), EC 4.2.1.33
   3-Isopropylmalate ⇌ H2O + 2-Isopropylmaleate  (cytosol)

6. 3-Isopropylmalate:NAD+ oxidoreductase (rxn03062), EC 1.1.1.85
   NAD + 3-Isopropylmalate ⇌ NADH + H+ + 2-isopropyl-3-oxosuccinate  (cytosol)

7. (R)-2,3-Dihydroxy-3-methylbutanoate:NADP+ oxidoreductase (rxn03068), EC 1.1.1.86
   NADPH + H+ + 2-Oxo-3-hydroxyisovalerate → NADP + 2,3-Dihydroxy-isovalerate  (cytosol)

8. rxn05109, EC 2.3.3.-, 2.3.1.182
   H2O + Pyruvate + Acetyl-CoA → CoA + H+ + D-Citramalate  (cytosol)

9. (R)-2-Methylmalate hydro-lyase (rxn02749), EC 4.2.1.35
   D-Citramalate ⇌ H2O + Citraconate  (cytosol)

10. 2-aceto-2-hydroxybutanoate synthase (rxn08043), EC 4.1.3.18
   Pyruvate + H+ + 2-Oxobutyrate → CO2 + 2-Aceto-2-hydroxybutanoate  (cytosol)

11. (S)-2-Aceto-2-hydroxybutanoate:NADP+ oxidoreductase (isomerizing) (rxn03436), EC 1.1.1.86, 5.4.99.3
   2-Aceto-2-hydroxybutanoate ⇌ (R)-3-Hydroxy-3-methyl-2-oxopentanoate  (cytosol)

12. (R)-2,3-Dihydroxy-3-methylpentanoate:NADP+ oxidoreductase (rxn03435), EC 1.1.1.86
   NADPH + H+ + (R)-3-Hydroxy-3-methyl-2-oxopentanoate → NADP + 2,3-Dihydroxy-3-methylvalerate  (cytosol)

13. (R)-2,3-Dihydroxy-3-methylpentanoate hydro-lyase (rxn03437), EC 4.2.1.9
   2,3-Dihydroxy-3-methylvalerate → H2O + 3MOP  (cytosol)